KDO(2)-lipid A biosynthesis in Pandoraea horticolens

Class: Glycolipid biosynthesis. Proteins placed by automatic annotation (unreviewed entries).

Other members. Genes: acpP (PHO31112_02008, A0A5E4UEN6)
